A KEGG organism pathway
Organism: Chryseobacterium nakagawai (Prokaryotes > Bacteria > Bacteroidota > Chryseobacterium)
The steps and any description are KEGG's general ones. This genome's genes are matched to them by orthology.

## Interactions and regulation (reference wiring, genes placed by orthology)
EG343_08275 [MMAB] activates Cob(II)alamin by binding.
Cobamide coenzyme activates EG343_02610 [MUT]/EG343_12980 [MUT].
Cobamide coenzyme binds meaB.
meaB binds EG343_02610 [MUT]/EG343_12980 [MUT].

## Genes
EG343_08275: cob(I)yrinic acid a,c-diamide adenosyltransferase [K00798; EC 2.5.1.17]
meaB (EG343_12925): methylmalonyl Co-A mutase-associated GTPase MeaB [K07588; EC 3.6.5.-]
EG343_02610: methylmalonyl-CoA mutase [K01847; EC 5.4.99.2]
EG343_12980: methylmalonyl-CoA mutase [K01847; EC 5.4.99.2]
EG343_16775: 5-methyltetrahydrofolate--homocysteine methyltransferase [K00548; EC 2.1.1.13]
metH (EG343_16785): methionine synthase [K00548; EC 2.1.1.13]

This pathway is Cobalamin transport and metabolism - Chryseobacterium nakagawai.
KEGG pathway cnk04980
Class: Organismal Systems > Digestive system
